Heme biosynthesis in uncultured Gellertiella

Genome GCF_963457605.1 (Alphaproteobacteria); 12 of 14 orthologous groups present.

- GlnS, Glutamyl-tRNA synthetase (COG0008; EC 6.1.1.17): R2K59_RS06935 (WP_316655860.1, 489 aa), R2K59_RS08610 (WP_316656474.1, 298 aa)
  tRNA(Glu) + L-glutamate + ATP = L-glutamyl-tRNA(Glu) + AMP + diphosphate
- HemL, Glutamate-1-semialdehyde aminotransferase (COG0001; EC 5.4.3.8): R2K59_RS11030 (WP_316651160.1, 448 aa)
  (S)-4-amino-5-oxopentanoate = 5-aminolevulinate
- HemB, Delta-aminolevulinic acid dehydratase (porphobilinogen synthase) (COG0113; EC 4.2.1.24): R2K59_RS17730 (WP_316653504.1, 336 aa)
  2 5-aminolevulinate = porphobilinogen + 2 H2O + H(+)
- HemC, Porphobilinogen deaminase (COG0181; EC 2.5.1.61): R2K59_RS09340 (WP_316656736.1, 309 aa)
  4 porphobilinogen + H2O = hydroxymethylbilane + 4 NH4(+)
- HemD, Uroporphyrinogen-III synthase (COG1587; EC 4.2.1.75): R2K59_RS09345 (WP_316656739.1, 241 aa)
  hydroxymethylbilane = uroporphyrinogen III + H2O
- HemE, Uroporphyrinogen-III decarboxylase (COG0407; EC 4.1.1.37): R2K59_RS10510 (WP_316650997.1, 344 aa)
  uroporphyrinogen III + 4 H(+) = coproporphyrinogen III + 4 CO2
- HemF, Coproporphyrinogen III oxidase, oxygen-dependent (COG0408; EC 1.3.3.3): R2K59_RS05060 (WP_316656951.1, 303 aa)
  coproporphyrinogen III + O2 + 2 H(+) = protoporphyrinogen IX + 2 CO2 + 2 H2O
- HemN, Coproporphyrinogen III oxidase, SAM-dependent (COG0635; EC 1.3.98.3): R2K59_RS03060 (WP_316654594.1, 449 aa), R2K59_RS12925 (WP_316651873.1, 393 aa)
  coproporphyrinogen III + 2 S-adenosyl-L-methionine = protoporphyrinogen IX + 2 5'-deoxyadenosine + 2 L-methionine + 2 CO2
- HemY, Protoporphyrinogen IX oxidase (COG1232; EC 1.3.3.4): R2K59_RS04075 (WP_316654956.1, 623 aa)
  protoporphyrinogen IX + 3 O2 = protoporphyrin IX + 3 H2O2
- HemJ, Protoporphyrinogen oxidase HemJ (COG1981; EC 1.3.99.-): R2K59_RS10505 (WP_316657046.1, 178 aa)
- HemH, Protoheme ferro-lyase (ferrochelatase) (COG0276; EC 4.99.1.1): R2K59_RS06470 (WP_316655714.1, 344 aa)
- CysG2, Siroheme synthase (precorrin-2 oxidase/ferrochelatase domain) (COG1648; EC 1.3.1.76): R2K59_RS04335 (WP_316655044.1, 478 aa)
  precorrin-2 + NAD(+) = sirohydrochlorin + NADH + 2 H(+)
Not found in this genome: HemA (COG0373), FldA (COG0716)
